A KEGG organism pathway
Organism: Microlunatus phosphovorus (Prokaryotes > Bacteria > Actinomycetota > Microlunatus)
The steps and any description are KEGG's general ones. This genome's genes are matched to them by orthology.

## Reaction sequence 1
(1) Starch => D-Glucose 1-phosphate. Starch + Orthophosphate <=> Amylose + D-Glucose 1-phosphate (R02111, EC 2.4.1.1). Catalysed by glycogen phosphorylase: glgP (MLP_46800); 4-alpha-glucanotransferase: malQ (MLP_15250); glycogen debranching enzyme: glgX (MLP_29690).
(2) D-Glucose 1-phosphate <=> D-Glucose 6-phosphate (R08639, EC 5.4.2.2). Catalysed by phosphoglucomutase: pgm (MLP_29820).

## Reaction sequence 2 (genes listed for only part of it)
(1) D-Glucose 1-phosphate => ADP-glucose. ATP + D-Glucose 1-phosphate <=> Diphosphate + ADP-glucose (R00948, EC 2.7.7.27). Catalysed by glucose-1-phosphate adenylyltransferase: glgC (MLP_43000).
(2) ADP-glucose => Amylose. Reaction R02421. No gene is listed for this step.
(3) Amylose <=> Starch (R02110, EC 2.4.1.18). Catalysed by 1,4-alpha-glucan branching enzyme: glgB (MLP_29720).
(4) Starch => Maltodextrin. Starch + n H2O <=> (n+1) Maltodextrin (R11261, EC 3.2.1.68). Catalysed by isoamylase: glgX (MLP_36670).
(5) Maltodextrin <=> 1-alpha-D-[(1->4)-alpha-D-Glucosyl](n-1)-alpha-D-glucopyranoside. Reaction R01824. No gene is listed for this step.
(6) 1-alpha-D-[(1->4)-alpha-D-Glucosyl](n-1)-alpha-D-glucopyranoside => alpha,alpha-Trehalose. Reaction R11256. No gene is listed for this step.

## Further reactions
* D-Glucose 1-phosphate => UDP-glucose. UTP + D-Glucose 1-phosphate <=> Diphosphate + UDP-glucose (R00289, EC 2.7.7.9). Catalysed by UTP--glucose-1-phosphate uridylyltransferase: ugp (MLP_46010).
* D-Glucose => D-Glucose 6-phosphate. ATP + D-Glucose <=> ADP + D-Glucose 6-phosphate (R00299, EC 2.7.1.2). Catalysed by glucokinase: glk (MLP_41670), MLP_46100.
* alpha,alpha-Trehalose => D-Glucose. alpha,alpha-Trehalose + H2O <=> 2 D-Glucose (R00010, EC 3.2.1.28). Catalysed by alpha,alpha-trehalase: MLP_50940.
* alpha,alpha-Trehalose => D-Glucose + beta-D-Glucose 1-phosphate. alpha,alpha-Trehalose + Orthophosphate <=> D-Glucose + beta-D-Glucose 1-phosphate (R02727, EC 2.4.1.64). Catalysed by alpha,alpha-trehalose phosphorylase: MLP_47490.
* D-Glucose 6-phosphate <=> D-Fructose 6-phosphate (R00771, EC 5.3.1.9). Catalysed by glucose-6-phosphate isomerase: pgi (MLP_05080).
* UDP-glucose + D-Glucose 6-phosphate => alpha,alpha'-Trehalose 6-phosphate. UDP-glucose + alpha-D-Glucose 6-phosphate <=> UDP + alpha,alpha'-Trehalose 6-phosphate (R02737, EC 2.4.1.15). Catalysed by trehalose 6-phosphate synthase: otsA (MLP_33530).
* alpha,alpha'-Trehalose 6-phosphate => alpha,alpha-Trehalose. alpha,alpha'-Trehalose 6-phosphate + H2O <=> alpha,alpha-Trehalose + Orthophosphate (R02778, EC 3.1.3.12). Catalysed by trehalose 6-phosphate phosphatase: otsB (MLP_33520).
* D-Glucose 1-phosphate + ADP-glucose => alpha-Maltose 1-phosphate. ADP-glucose + D-Glucose 1-phosphate <=> ADP + alpha-Maltose 1-phosphate (R11530, EC 2.4.1.342). Catalysed by alpha-maltose-1-phosphate synthase: glgA (MLP_43020).
* alpha-Maltose 1-phosphate => Amylose. alpha-Maltose 1-phosphate + Amylose(n) <=> Orthophosphate + Amylose(n+2) (R09994, EC 2.4.99.16). Catalysed by starch synthase (maltosyl-transferring): glgE (MLP_29700).
* Cellobiose => D-Glucose. Cellobiose + H2O <=> 2 D-Glucose (R00306, EC 3.2.1.21). Catalysed by beta-glucosidase: MLP_06980, MLP_07780, MLP_09000, MLP_24730, MLP_25960, bglX (MLP_27610), MLP_29390, MLP_37970; beta-glucosidase: MLP_00880, MLP_07860.
* 6-Phospho-beta-D-glucosyl-(1,4)-D-glucose => D-Glucose 6-phosphate + D-Glucose. 6-Phospho-beta-D-glucosyl-(1,4)-D-glucose + H2O <=> D-Glucose + D-Glucose 6-phosphate (R00839, EC 3.2.1.86). Catalysed by 6-phospho-beta-glucosidase: MLP_02070.
* Cellodextrin => Cellobiose + D-Glucose. Cellodextrin + (n-2) H2O <=> (n-2) D-Glucose + Cellobiose (R02887, EC 3.2.1.21). Catalysed by beta-glucosidase: MLP_06980, MLP_07780, MLP_09000, MLP_24730, MLP_25960, bglX, MLP_29390, MLP_37970; beta-glucosidase: MLP_00880, MLP_07860.
* Maltose => D-Glucose. Maltose + H2O <=> 2 D-Glucose (R00028, EC 3.2.1.20). Catalysed by alpha-glucosidase: aglA (MLP_13500), aglA (MLP_13520), aglA (MLP_17380).
* Maltose => D-Glucose + Amylose. Amylose + n D-Glucose <=> n Maltose (R05196, EC 2.4.1.25). Catalysed by 4-alpha-glucanotransferase: malQ.
* Maltose => alpha-Maltose 1-phosphate. ATP + Maltose <=> ADP + alpha-Maltose 1-phosphate (R09945, EC 2.7.1.175). Catalysed by maltokinase: MLP_29710.
* Dextrin => D-Glucose. Dextrin + H2O <=> D-Glucose + Dextrin (R01791, EC 3.2.1.10). Catalysed by oligo-1,6-glucosidase: malL (MLP_19390), malL (MLP_49990).
* Sucrose => D-Glucose + D-Fructose. Sucrose + H2O <=> D-Fructose + D-Glucose (R00801, EC 3.2.1.10, 3.2.1.20, 3.2.1.26). Catalysed by oligo-1,6-glucosidase: malL; alpha-glucosidase: aglA; beta-fructofuranosidase: MLP_06620, MLP_06630.
* D-Fructose => D-Fructose 6-phosphate. ATP + D-Fructose <=> ADP + D-Fructose 6-phosphate (R00760, EC 2.7.1.4). Catalysed by fructokinase: MLP_34820.
* Sucrose <=> D-Fructose + D-Glucose 1-phosphate. Sucrose + Orthophosphate <=> D-Fructose + D-Glucose 1-phosphate (R00803, EC 2.4.1.7). Catalysed by sucrose phosphorylase: MLP_01910.
* Sucrose 6-phosphate => D-Fructose + D-Glucose 6-phosphate. Sucrose 6-phosphate + H2O <=> D-Fructose + D-Glucose 6-phosphate (R03921, EC 3.2.1.26). Catalysed by beta-fructofuranosidase: MLP_06620, MLP_06630.
* Sucrose => D-Fructose + Amylose. Sucrose + Amylose <=> D-Fructose + Amylose (R01823, EC 2.4.1.4). Catalysed by amylosucrase: ams (MLP_47400).
* Isomaltose => D-Glucose. Isomaltose + H2O <=> alpha-D-Glucose + D-Glucose (R01718, EC 3.2.1.10). Catalysed by oligo-1,6-glucosidase: malL.
* 1,3-beta-D-Glucan => D-Glucose. 1,3-beta-D-Glucan + H2O <=> D-Glucose + 1,3-beta-D-Glucan (R00308, EC 3.2.1.58). Catalysed by glucan 1,3-beta-glucosidase: MLP_07030, MLP_30100.
* beta-D-Glucoside => D-Glucose. beta-D-Glucoside + H2O <=> D-Glucose + ROH (R03527, EC 3.2.1.21). Catalysed by beta-glucosidase: MLP_06980, MLP_07780, MLP_09000, MLP_24730, MLP_25960, bglX, MLP_29390, MLP_37970; beta-glucosidase: MLP_00880, MLP_07860.

Name of this pathway: Starch and sucrose metabolism - Microlunatus phosphovorus
KEGG pathway mph00500
Class: Metabolism > Carbohydrate metabolism

## Modules complete in this genome
* Glycogen degradation, glycogen => glucose-6P (M00855)
